Pathway: Glycolysis / Gluconeogenesis - Trichosurus vulpecula (common brushtail)
KEGG pathway tvp00010
Organism: Trichosurus vulpecula (common brushtail) (Eukaryotes > Animals > Mammals > other Metatheria)
Genes are placed on KEGG's reference pathway by orthology. The organism may not use every step.
Class: Metabolism > Carbohydrate metabolism

## Glycolysis (Embden-Meyerhof pathway), glucose => pyruvate (module M00001, complete in this genome)
1. alpha-D-Glucose => alpha-D-Glucose 6-phosphate. ATP + alpha-D-Glucose <=> ADP + alpha-D-Glucose 6-phosphate (R01786, EC 2.7.1.1, 2.7.1.2). Catalysed by hexokinase: HK1 (118828463), HKDC1 (118829452), HK2 (118843394), HK3 (118843921); glucokinase: GCK (118843668). Alternatively: alpha-D-Glucose + ADP <=> alpha-D-Glucose 6-phosphate + AMP (R09085, EC 2.7.1.147). Catalysed by ADP-dependent glucokinase: ADPGK (118829089).
2. alpha-D-Glucose 6-phosphate <=> D-Fructose 6-phosphate (R13199, EC 5.3.1.9). Catalysed by glucose-6-phosphate isomerase: GPI (118843238), 118853624.
3. D-Fructose 6-phosphate => D-Fructose 1,6-bisphosphate. ATP + D-Fructose 6-phosphate <=> ADP + D-Fructose 1,6-bisphosphate (R00756, EC 2.7.1.11). Catalysed by 6-phosphofructokinase 1: PFKM (118850786), PFKP (118851510), PFKL (118856793).
4. D-Fructose 1,6-bisphosphate <=> Glycerone phosphate + D-Glyceraldehyde 3-phosphate. Reaction R01068. No gene is listed for this step.
5. Glycerone phosphate <=> D-Glyceraldehyde 3-phosphate. D-Glyceraldehyde 3-phosphate <=> Glycerone phosphate (R01015, EC 5.3.1.1). Catalysed by triosephosphate isomerase (TIM): TPI1 (118850261).
6. D-Glyceraldehyde 3-phosphate <=> 3-Phospho-D-glyceroyl phosphate. D-Glyceraldehyde 3-phosphate + Orthophosphate + NAD+ <=> 3-Phospho-D-glyceroyl phosphate + NADH + H+ (R01061, EC 1.2.1.12). Catalysed by glyceraldehyde 3-phosphate dehydrogenase (phosphorylating): 118842924, 118852229, 118853483, 118854086; glyceraldehyde-3-phosphate dehydrogenase (phosphorylating), spermatogenic: GAPDHS (118839044).
7. 3-Phospho-D-glyceroyl phosphate <=> 3-Phospho-D-glycerate. Reaction R01512. No gene is listed for this step.
8. 3-Phospho-D-glycerate <=> 2-Phospho-D-glycerate. 2-Phospho-D-glycerate <=> 3-Phospho-D-glycerate (R01518, EC 5.4.2.11). Catalysed by 2,3-bisphosphoglycerate-dependent phosphoglycerate mutase: PGAM1 (118827924), PGAM2 (118841689); bisphosphoglycerate/phosphoglycerate mutase: BPGM (118851759).
9. 2-Phospho-D-glycerate <=> Phosphoenolpyruvate. 2-Phospho-D-glycerate <=> Phosphoenolpyruvate + H2O (R00658, EC 4.2.1.11). Catalysed by enolase 4: ENO4 (118830229).
10. Phosphoenolpyruvate => Pyruvate. ATP + Pyruvate <=> ADP + Phosphoenolpyruvate (R00200, EC 2.7.1.40). Catalysed by pyruvate kinase: PKM (118828226); pyruvate kinase isozymes R/L: PKLR (118847675).

## Gluconeogenesis, oxaloacetate => fructose-6P (module M00003, complete in this genome)
1. Oxaloacetate => Phosphoenolpyruvate. GTP + Oxaloacetate <=> GDP + Phosphoenolpyruvate + CO2 (R00431, EC 4.1.1.32). Catalysed by phosphoenolpyruvate carboxykinase (GTP): PCK2 (118828221), PCK1 (118841597). Alternatively: ITP + Oxaloacetate <=> IDP + Phosphoenolpyruvate + CO2 (R00726, EC 4.1.1.32). Catalysed by phosphoenolpyruvate carboxykinase (GTP): PCK2, PCK1.
2. Phosphoenolpyruvate <=> 2-Phospho-D-glycerate. Reaction R00658 (ENO4), as in step 9 of module M00001.
3. 2-Phospho-D-glycerate <=> 3-Phospho-D-glycerate. Reaction R01518 (PGAM1, PGAM2, BPGM), as in step 8 of module M00001.
4. 3-Phospho-D-glycerate <=> 3-Phospho-D-glyceroyl phosphate. Reaction R01512. No gene is listed for this step.
5. 3-Phospho-D-glyceroyl phosphate <=> D-Glyceraldehyde 3-phosphate. Reaction R01061 (118842924, 118852229, 118853483, 118854086, GAPDHS), as in step 6 of module M00001.
6. D-Glyceraldehyde 3-phosphate <=> Glycerone phosphate. Reaction R01015 (TPI1), as in step 5 of module M00001.
7. Glycerone phosphate + D-Glyceraldehyde 3-phosphate <=> D-Fructose 1,6-bisphosphate. Reaction R01068. No gene is listed for this step.
8. D-Fructose 1,6-bisphosphate => D-Fructose 6-phosphate. D-Fructose 1,6-bisphosphate + H2O <=> D-Fructose 6-phosphate + Orthophosphate (R00762, EC 3.1.3.11). Catalysed by fructose-1,6-bisphosphatase I: 118834259, FBP1 (118834463), FBP2 (118856372).

## Pyruvate oxidation, pyruvate => acetyl-CoA (module M00307, complete in this genome)
1. Pyruvate + Thiamin diphosphate => 2-(alpha-Hydroxyethyl)thiamine diphosphate. Pyruvate + Thiamin diphosphate <=> 2-(alpha-Hydroxyethyl)thiamine diphosphate + CO2 (R00014, EC 1.2.4.1). Catalysed by pyruvate dehydrogenase E1 component subunit alpha: PDHA1 (118836003), 118848718; pyruvate dehydrogenase E1 component subunit beta: PDHB (118830517), 118835304.
2. 2-(alpha-Hydroxyethyl)thiamine diphosphate + Enzyme N6-(lipoyl)lysine <=> [Dihydrolipoyllysine-residue acetyltransferase] S-acetyldihydrolipoyllysine + Thiamin diphosphate (R03270, EC 1.2.4.1). Catalysed by pyruvate dehydrogenase E1 component subunit alpha: PDHA1, 118848718; pyruvate dehydrogenase E1 component subunit beta: PDHB, 118835304.
3. [Dihydrolipoyllysine-residue acetyltransferase] S-acetyldihydrolipoyllysine <=> Acetyl-CoA + Enzyme N6-(dihydrolipoyl)lysine. Acetyl-CoA + Enzyme N6-(dihydrolipoyl)lysine <=> CoA + [Dihydrolipoyllysine-residue acetyltransferase] S-acetyldihydrolipoyllysine (R02569, EC 2.3.1.12). Catalysed by pyruvate dehydrogenase E2 component (dihydrolipoyllysine-residue acetyltransferase): DLAT (118837802).
  Alternative to steps 1-3: Pyruvate => Acetyl-CoA. Pyruvate + CoA + NAD+ <=> Acetyl-CoA + CO2 + NADH + H+ (R00209, EC 1.2.1.104). Catalysed by pyruvate dehydrogenase E1 component subunit alpha: PDHA1, 118848718; pyruvate dehydrogenase E1 component subunit beta: PDHB, 118835304; dihydrolipoyl dehydrogenase: DLD (118850597); pyruvate dehydrogenase E2 component (dihydrolipoyllysine-residue acetyltransferase): DLAT.
4. Enzyme N6-(dihydrolipoyl)lysine <=> Enzyme N6-(lipoyl)lysine. Enzyme N6-(dihydrolipoyl)lysine + NAD+ <=> Enzyme N6-(lipoyl)lysine + NADH + H+ (R07618, EC 1.8.1.4). Catalysed by dihydrolipoyl dehydrogenase: DLD.

## Further reactions
  alpha-D-Glucose <=> beta-D-Glucose (R01602, EC 5.1.3.3). Catalysed by aldose 1-epimerase: GALM (118844104).
  beta-D-Glucose => beta-D-Glucose 6-phosphate. ATP + beta-D-Glucose <=> ADP + beta-D-Glucose 6-phosphate (R01600, EC 2.7.1.1, 2.7.1.2). Catalysed by hexokinase: HK1, HKDC1, HK2, HK3; glucokinase: GCK.
  beta-D-Glucose <=> beta-D-Glucose 6-phosphate. beta-D-Glucose + ADP <=> beta-D-Glucose 6-phosphate + AMP (R09086, EC 2.7.1.147). Catalysed by ADP-dependent glucokinase: ADPGK.
  alpha-D-Glucose 6-phosphate => alpha-D-Glucose. alpha-D-Glucose 6-phosphate + H2O <=> alpha-D-Glucose + Orthophosphate (R01788, EC 3.1.3.9). Catalysed by glucose-6-phosphatase: G6PC2 (118836916), G6PC1 (118845865), G6PC3 (118848149).
  alpha-D-Glucose 6-phosphate <=> beta-D-Glucose 6-phosphate (R02739, EC 5.3.1.9). Catalysed by glucose-6-phosphate isomerase: GPI, 118853624.
  alpha-D-Glucose 6-phosphate <=> beta-D-Fructose 6-phosphate (R02740, EC 5.3.1.9). Catalysed by glucose-6-phosphate isomerase: GPI, 118853624.
  3-Phospho-D-glyceroyl phosphate <=> 2,3-Bisphospho-D-glycerate (R01662, EC 5.4.2.4). Catalysed by bisphosphoglycerate/phosphoglycerate mutase: BPGM.
  2,3-Bisphospho-D-glycerate <=> 3-Phospho-D-glycerate. 2,3-Bisphospho-D-glycerate + Protein histidine <=> 3-Phospho-D-glycerate + Protein N(tau)-phospho-L-histidine (R01516, EC 5.4.2.11). Catalysed by bisphosphoglycerate/phosphoglycerate mutase: BPGM.
  2,3-Bisphospho-D-glycerate => 2-Phospho-D-glycerate. 2,3-Bisphospho-D-glycerate + H2O <=> 2-Phospho-D-glycerate + Orthophosphate (R09532, EC 3.1.3.80). Catalysed by multiple inositol-polyphosphate phosphatase / 2,3-bisphosphoglycerate 3-phosphatase: MINPP1 (118828526).
  Acetate => Acetyl-CoA. ATP + Acetate + CoA <=> AMP + Diphosphate + Acetyl-CoA (R00235, EC 6.2.1.1). Catalysed by acetyl-CoA synthetase: ACSS2 (118841856), ACSS1 (118844314).
  Acetaldehyde <=> Acetate. Acetaldehyde + NAD+ + H2O <=> Acetate + NADH + H+ (R00710, EC 1.2.1.3). Catalysed by aldehyde dehydrogenase (NAD+): ALDH1B1 (118828437), ALDH16A1 (118839448), ALDH2 (118848541), ALDH3A2 (118856342); aldehyde dehydrogenase family 9 member A1: ALDH9A1 (118846363); aldehyde dehydrogenase family 7 member A1: ALDH7A1 (118828411).
  (S)-Lactate <=> Pyruvate. (S)-Lactate + NAD+ <=> Pyruvate + NADH + H+ (R00703, EC 1.1.1.27). Catalysed by L-lactate dehydrogenase: 118832073, 118832684, 118832964, 118837266, 118842912, 118846004, 118847676, LDHB (118850017), 118850447, 118853366.
  Ethanol <=> Acetaldehyde. Ethanol + NADP+ <=> Acetaldehyde + NADPH + H+ (R00746, EC 1.1.1.2). Catalysed by alcohol dehydrogenase (NADP+): AKR1A1 (118848446).
  Ethanol <=> Acetaldehyde. Ethanol + NAD+ <=> Acetaldehyde + NADH + H+ (R00754, EC 1.1.1.1). Catalysed by S-(hydroxymethyl)glutathione dehydrogenase / alcohol dehydrogenase: 118853082; alcohol dehydrogenase 1/7: 118853152, 118853486, 118853487, 118854191.
  D-Glucose 1-phosphate <=> alpha-D-Glucose 6-phosphate (R00959, EC 5.4.2.2). Catalysed by phosphoglucomutase: PGM1 (118846099); phosphoglucomutase / phosphopentomutase: PGM2 (118854446).

## Modules complete in this genome
  Glycolysis, core module involving three-carbon compounds (M00002)
  Gluconeogenesis, oxaloacetate => fructose-6P (M00003)
  Glycolysis (Embden-Meyerhof pathway), glucose => pyruvate (M00001)
  Pyruvate oxidation, pyruvate => acetyl-CoA (M00307)
